Fructose and mannose metabolism in Pantoea agglomerans MP2
Subsystem of AGORA2 Pantoea agglomerans MP2, a genome-scale metabolic model of Pantoea agglomerans MP2, version 2.01. It holds 11 reactions and 12 genes.
Reactions are grouped by the subsystem they have in other AGORA2 strains.

1. D-Fructose 1-Phosphate D-Glyceraldehyde-3-Phosphate-Lyase (FBA2), EC 4.1.2.13
   D-Fructose 1-phosphate <-> Dihydroxyacetone phosphate + D-Glyceraldehyde  (cytoplasm)
   Genes: Pantoea_agglomerans_MP2__.RAST.CDS.3317 or Pantoea_agglomerans_MP2__.RAST.CDS.4512

2. Rhamnulose-1-phosphate aldolase (RMPA), EC 4.1.2.19
   L-Rhamnulose 1-phosphate <-> Dihydroxyacetone phosphate + (S)-lactaldehyde  (cytoplasm)
   Genes: Pantoea_agglomerans_MP2__.RAST.CDS.2107

3. Hexokinase (D-Mannose:ATP) (HEX4), EC 2.7.1.1, 2.7.1.7
   ATP + D-Mannose -> ADP + H+ + D-Mannose 6-phosphate  (cytoplasm)

4. Mannose-6-Phosphate Isomerase (MAN6PI), EC 5.3.1.8
   D-Mannose 6-phosphate <-> D-Fructose 6-phosphate  (cytoplasm)
   Genes: Pantoea_agglomerans_MP2__.RAST.CDS.1970 or Pantoea_agglomerans_MP2__.RAST.CDS.708

5. D-Fructose-6-phosphate D-erythrose-4-phosphate-lyase (F6PE4PL), EC 4.1.2.22
   D-Fructose 6-phosphate + phosphate -> Acetyl phosphate + D-Erythrose 4-phosphate + H2O  (cytoplasm)
   Genes: Pantoea_agglomerans_MP2__.RAST.CDS.3841

6. mannitol-1-phosphate 5-dehydrogenase (M1PD), EC 1.1.1.17
   D-Mannitol 1-phosphate + NAD+ <-> D-Fructose 6-phosphate + H+ + NADH  (cytoplasm)
   Genes: Pantoea_agglomerans_MP2__.RAST.CDS.4089

7. L-rhamnose isomerase (RMI), EC 5.3.1.14
   L-Rhamnose <-> L-Rhamnulose  (cytoplasm)
   Genes: Pantoea_agglomerans_MP2__.RAST.CDS.2108

8. rhamnulokinase (RMK), EC 2.7.1.5
   ATP + L-Rhamnulose -> ADP + H+ + L-Rhamnulose 1-phosphate  (cytoplasm)
   Genes: Pantoea_agglomerans_MP2__.RAST.CDS.2109

9. D-Sorbitol Dehydrogenase (D-Fructose Producing) (SBTD_D2), EC 1.1.1.14, 1.1.1.15
   NAD+ + D-glucitol -> D-Fructose + H+ + NADH  (cytoplasm)
   Genes: Pantoea_agglomerans_MP2__.RAST.CDS.3823

10. Hexokinase (D-Fructose:ATP) (HEX7), EC 2.7.1.1, 2.7.1.4
   ATP + D-Fructose -> ADP + D-Fructose 6-phosphate + H+  (cytoplasm)
   Genes: Pantoea_agglomerans_MP2__.RAST.CDS.69

11. xylose isomerase (XYLI2), EC 5.3.1.5
   D-glucose <-> D-Fructose  (cytoplasm)
   Genes: Pantoea_agglomerans_MP2__.RAST.CDS.4009

Genes: Pantoea_agglomerans_MP2__.RAST.CDS.3841, Pantoea_agglomerans_MP2__.RAST.CDS.3317, Pantoea_agglomerans_MP2__.RAST.CDS.4512, Pantoea_agglomerans_MP2__.RAST.CDS.69, Pantoea_agglomerans_MP2__.RAST.CDS.4089, Pantoea_agglomerans_MP2__.RAST.CDS.1970, Pantoea_agglomerans_MP2__.RAST.CDS.708, Pantoea_agglomerans_MP2__.RAST.CDS.2108, Pantoea_agglomerans_MP2__.RAST.CDS.2109, Pantoea_agglomerans_MP2__.RAST.CDS.2107, Pantoea_agglomerans_MP2__.RAST.CDS.3823, Pantoea_agglomerans_MP2__.RAST.CDS.4009